Organism: Capsicum annuum
Source: MapMan bin assignment (PLAZA 5.0)

Genes assigned to this bin (1):
- CAN.G481.28

MapMan bin: RNA processing > organelle machinery > RNA modification > C-to-U RNA editing > RNA editing co-factor (WTG1)
Identifier: 16.11.3.3.5
Parent bin: RNA processing > organelle machinery > RNA modification > C-to-U RNA editing
